L-arginine degradation I (arginase pathway) in Fistulifera solaris
Subsystem of phaeogem Fistulifera solaris, a genome-scale metabolic model of Fistulifera solaris. It holds 3 reactions and 13 genes.

1. arginase (ARGINASE-RXN)
   H2O + L-arginine ⇌ urea + L-ornithine  (cytosol)
   Genes: (FisN_3Lh132 and FisN_3Hh132) or (FisN_18Hu239) or (FisN_1Hh406 and FisN_1Lh406)

2. Ornithine--oxo-glutarate aminotransferase (ORNITHINE-GLU-AMINOTRANSFERASE-RXN)
   L-ornithine + 2-oxoglutarate ⇌ L-glutamate + L-glutamate-5-semialdehyde  (cytosol)
   Genes: (FisN_5Hu271 and FisN_UnNu107) or (FisN_5Hu271 and FisN_UnNu107 and FisN_13Lh057 and FisN_13Hh057)

3. 1-pyrroline-5-carboxylate dehydrogenase (RXN-14116)
   L-glutamate-5-semialdehyde + H2O + NAD+ → L-glutamate + NADH + 2 H+  (cytosol)
   Genes: (FisN_4Hh551 and FisN_4Lh551) or (FisN_6Hh242 and FisN_6Lh242)